# One carbon pool by folate - Corynebacterium massiliense
KEGG pathway cmas00670
Organism: Corynebacterium massiliense (Prokaryotes > Bacteria > Actinomycetota > Corynebacterium)
Derived from the reference map by orthology, which does not show that the pathway is active here.
Class: Metabolism > Metabolism of cofactors and vitamins

## C1-unit interconversion, prokaryotes (module M00140, complete in this genome)
1. Tetrahydrofolate <=> 5,10-Methylenetetrahydrofolate. 5,10-Methylenetetrahydrofolate + Glycine + H2O <=> Tetrahydrofolate + L-Serine (R00945, EC 2.1.2.1). Catalysed by glycine hydroxymethyltransferase: glyA1 (CMASS_03755).
2. 5,10-Methylenetetrahydrofolate <=> 5,10-Methenyltetrahydrofolate. 5,10-Methylenetetrahydrofolate + NADP+ <=> 5,10-Methenyltetrahydrofolate + NADPH (R01220, EC 1.5.1.5). Catalysed by methylenetetrahydrofolate dehydrogenase (NADP+) / methenyltetrahydrofolate cyclohydrolase: folD (CMASS_02225).
3. 5,10-Methenyltetrahydrofolate <=> 10-Formyltetrahydrofolate. 5,10-Methenyltetrahydrofolate + H2O <=> 10-Formyltetrahydrofolate + H+ (R01655, EC 3.5.4.9). Catalysed by methylenetetrahydrofolate dehydrogenase (NADP+) / methenyltetrahydrofolate cyclohydrolase: folD.
4. 10-Formyltetrahydrofolate <=> Tetrahydrofolate. Tetrahydrofolate + Formate + ATP <=> ADP + Orthophosphate + 10-Formyltetrahydrofolate (R00943, EC 6.3.4.3). Catalysed by formate--tetrahydrofolate ligase: fhs (CMASS_05375).

## Further reactions
Tetrahydrofolate <=> 5,10-Methylenetetrahydrofolate. [Protein]-S8-aminomethyldihydrolipoyllysine + Tetrahydrofolate <=> Dihydrolipoylprotein + 5,10-Methylenetetrahydrofolate + Ammonia (R04125, EC 2.1.2.10). Catalysed by glycine cleavage system T protein (aminomethyltransferase): gcvT (CMASS_07255).
5,10-Methylenetetrahydrofolate <=> Dihydrofolate. dUMP + 5,10-Methylenetetrahydrofolate <=> Dihydrofolate + dTMP (R02101, EC 2.1.1.45). Catalysed by thymidylate synthase: thyA (CMASS_03185).
Dihydrofolate <=> Tetrahydrofolate. Tetrahydrofolate + NAD+ <=> Dihydrofolate + NADH + H+ (R00936, EC 1.5.1.3). Catalysed by dihydrofolate reductase: folA (CMASS_03180).
Dihydrofolate <=> Tetrahydrofolate. Tetrahydrofolate + NADP+ <=> Dihydrofolate + NADPH + H+ (R00939, EC 1.5.1.3). Catalysed by dihydrofolate reductase: folA.
5,10-Methylenetetrahydrofolate <=> Tetrahydrofolate. 5,10-Methylenetetrahydrofolate + dUMP + NADPH + H+ <=> Tetrahydrofolate + dTMP + NADP+ (R06613, EC 2.1.1.148). Catalysed by thymidylate synthase (FAD): thyX (CMASS_06400).
5,10-Methylenetetrahydrofolate => 5-Methyltetrahydrofolate. 5-Methyltetrahydrofolate + NAD+ <=> 5,10-Methylenetetrahydrofolate + NADH + H+ (R07168, EC 1.5.1.54). Catalysed by methylenetetrahydrofolate reductase (NADH): metF (CMASS_00175).
5,10-Methenyltetrahydrofolate => Folinic acid. Folinic acid <=> 5,10-Methenyltetrahydrofolate + H2O (R02300, EC 2.1.2.10). Catalysed by glycine cleavage system T protein (aminomethyltransferase): gcvT.
5,10-Methenyltetrahydrofolate => Tetrahydrofolate. 5'-Phosphoribosylglycinamide + 5,10-Methenyltetrahydrofolate + H2O <=> 5'-Phosphoribosyl-N-formylglycinamide + Tetrahydrofolate (R04326, EC 2.1.2.2). Catalysed by phosphoribosylglycinamide formyltransferase 1: purN (CMASS_03235).
10-Formyltetrahydrofolate => Tetrahydrofolate. L-Methionyl-tRNA + 10-Formyltetrahydrofolate <=> Tetrahydrofolate + N-Formylmethionyl-tRNA (R03940, EC 2.1.2.9). Catalysed by methionyl-tRNA formyltransferase: fmt (CMASS_05680).
10-Formyltetrahydrofolate <=> Tetrahydrofolate. 10-Formyltetrahydrofolate + 5'-Phosphoribosylglycinamide <=> Tetrahydrofolate + 5'-Phosphoribosyl-N-formylglycinamide (R04325, EC 2.1.2.2). Catalysed by phosphoribosylglycinamide formyltransferase 1: purN.
10-Formyltetrahydrofolate <=> Tetrahydrofolate. 10-Formyltetrahydrofolate + 1-(5'-Phosphoribosyl)-5-amino-4-imidazolecarboxamide <=> Tetrahydrofolate + 1-(5'-Phosphoribosyl)-5-formamido-4-imidazolecarboxamide (R04560, EC 2.1.2.3). Catalysed by phosphoribosylaminoimidazolecarboxamide formyltransferase / IMP cyclohydrolase: purH (CMASS_03240).
Folate => Tetrahydrofolate. Tetrahydrofolate + 2 NAD+ <=> Folate + 2 NADH + 2 H+ (R00937, EC 1.5.1.3). Catalysed by dihydrofolate reductase: folA.
Folate => Tetrahydrofolate. Tetrahydrofolate + 2 NADP+ <=> Folate + 2 NADPH + 2 H+ (R00940, EC 1.5.1.3). Catalysed by dihydrofolate reductase: folA.
Folate <=> Dihydrofolate. Dihydrofolate + NAD+ <=> Folate + NADH + H+ (R02235, EC 1.5.1.3). Catalysed by dihydrofolate reductase: folA.
Folate <=> Dihydrofolate. Dihydrofolate + NADP+ <=> Folate + NADPH + H+ (R02236, EC 1.5.1.3). Catalysed by dihydrofolate reductase: folA.

## Modules complete in this genome
Tetrahydrofolate biosynthesis, GTP => THF (M00126)
C1-unit interconversion, prokaryotes (M00140)
Betaine biosynthesis, choline => betaine (M00555)
Glycine cleavage system (M00621)
